Alanine, aspartate and glutamate metabolism - Luteitalea sp. TBR-22
KEGG pathway lub00250
Organism: Luteitalea sp. TBR-22 (Prokaryotes > Bacteria > Acidobacteriota > Luteitalea)
Projected from a reference pathway through KEGG orthologs, so not all of it need apply to this organism.
Class: Metabolism > Amino acid metabolism

[Reactions]
- 4-Aminobutanoate <=> Succinate semialdehyde. 4-Aminobutanoate + 2-Oxoglutarate <=> Succinate semialdehyde + L-Glutamate (R01648, EC 2.6.1.19). Catalysed by 4-aminobutyrate aminotransferase: argD_2 (TBR22_A32910).
- L-Glutamate <=> Ammonia + 2-Oxoglutarate. L-Glutamate + NAD+ + H2O <=> 2-Oxoglutarate + Ammonia + NADH + H+ (R00243, EC 1.4.1.2). Catalysed by glutamate dehydrogenase: gdh_2 (TBR22_A46170).
- L-Glutamate <=> Ammonia + 2-Oxoglutarate. L-Glutamate + NADP+ + H2O <=> 2-Oxoglutarate + Ammonia + NADPH + H+ (R00248, EC 1.4.1.13). Catalysed by glutamate synthase (NADPH) small chain: TBR22_A26570.
- L-Glutamine + 2-Oxoglutarate => L-Glutamate. 2 L-Glutamate + NADP+ <=> L-Glutamine + 2-Oxoglutarate + NADPH + H+ (R00114, EC 1.4.1.13). Catalysed by glutamate synthase (NADPH) small chain: TBR22_A26570.
- L-Glutamate => L-Glutamine. ATP + L-Glutamate + Ammonia <=> ADP + Orthophosphate + L-Glutamine (R00253, EC 6.3.1.2). Catalysed by glutamine synthetase: glnN (TBR22_A26610), TBR22_A52350.
- L-Glutamine => Ammonia + L-Glutamate. L-Glutamine + H2O <=> L-Glutamate + Ammonia (R00256, EC 3.5.1.2, 6.3.5.5). Catalysed by glutaminase: glsA_1 (TBR22_A01010), glsA_2 (TBR22_A03690); carbamoyl-phosphate synthase large subunit: TBR22_A27230, TBR22_A32990; carbamoyl-phosphate synthase small subunit: carA (TBR22_A33000); phosphoribosylformylglycinamidine synthase subunit PurQ / glutaminase: purQ (TBR22_A05260).
- L-Glutamine => Carbamoyl phosphate. 2 ATP + L-Glutamine + HCO3- + H2O <=> 2 ADP + Orthophosphate + L-Glutamate + Carbamoyl phosphate (R00575, EC 6.3.5.5). Catalysed by carbamoyl-phosphate synthase large subunit: TBR22_A27230, TBR22_A32990; carbamoyl-phosphate synthase small subunit: carA.
- L-Glutamine => D-Glucosamine 6-phosphate. L-Glutamine + D-Fructose 6-phosphate <=> L-Glutamate + D-Glucosamine 6-phosphate (R00768, EC 2.6.1.16). Catalysed by glutamine---fructose-6-phosphate transaminase (isomerizing): glmS (TBR22_A00070).
- L-Glutamine => 5-Phosphoribosylamine. 5-Phosphoribosylamine + Diphosphate + L-Glutamate <=> L-Glutamine + 5-Phospho-alpha-D-ribose 1-diphosphate + H2O (R01072, EC 2.4.2.14). Catalysed by amidophosphoribosyltransferase: purF (TBR22_A05290).
- (S)-1-Pyrroline-5-carboxylate <=> L-Glutamate. (S)-1-Pyrroline-5-carboxylate + NAD+ + 2 H2O <=> L-Glutamate + NADH + H+ (R00707, EC 1.2.1.88). Catalysed by 1-pyrroline-5-carboxylate dehydrogenase: putA (TBR22_A02990).
- (S)-1-Pyrroline-5-carboxylate <=> L-Glutamate. (S)-1-Pyrroline-5-carboxylate + NADP+ + 2 H2O <=> L-Glutamate + NADPH + H+ (R00708, EC 1.2.1.88). Catalysed by 1-pyrroline-5-carboxylate dehydrogenase: putA.
- L-Alanine <=> Pyruvate. L-Alanine + 2-Oxoglutarate <=> Pyruvate + L-Glutamate (R00258, EC 2.6.1.2). Catalysed by alanine-synthesizing transaminase: TBR22_A52530.
- L-Alanine => Pyruvate. L-Alanine + Glyoxylate <=> Pyruvate + Glycine (R00369, EC 2.6.1.44). Catalysed by alanine-glyoxylate transaminase / serine-glyoxylate transaminase / serine-pyruvate transaminase: TBR22_A16880.
- L-Aspartate <=> Oxaloacetate. L-Aspartate + 2-Oxoglutarate <=> Oxaloacetate + L-Glutamate (R00355, EC 2.6.1.1). Catalysed by aspartate aminotransferase: aspC (TBR22_A28060).
- L-Aspartate => Oxaloacetate. L-Aspartate + H2O + Oxygen <=> Oxaloacetate + Ammonia + Hydrogen peroxide (R00357, EC 1.4.3.16). Catalysed by L-aspartate oxidase: nadB (TBR22_A37780).
- L-Asparagine => L-Aspartate. L-Asparagine + H2O <=> L-Aspartate + Ammonia (R00485, EC 3.5.1.1). Catalysed by L-asparaginase: ansA (TBR22_A30950), ansZ (TBR22_A47030).
- L-Aspartate => N6-(1,2-Dicarboxyethyl)-AMP. GTP + IMP + L-Aspartate <=> GDP + Orthophosphate + N6-(1,2-Dicarboxyethyl)-AMP (R01135, EC 6.3.4.4). Catalysed by adenylosuccinate synthase: purA (TBR22_A29950).
- N6-(1,2-Dicarboxyethyl)-AMP => Fumarate. N6-(1,2-Dicarboxyethyl)-AMP <=> Fumarate + AMP (R01083, EC 4.3.2.2). Catalysed by adenylosuccinate lyase: TBR22_A05240.
- L-Aspartate => N-Carbamoyl-L-aspartate. Carbamoyl phosphate + L-Aspartate <=> Orthophosphate + N-Carbamoyl-L-aspartate (R01397, EC 2.1.3.2). Catalysed by aspartate carbamoyltransferase catalytic subunit: pyrB (TBR22_A07250).
- L-Aspartate => N-(L-Arginino)succinate. ATP + L-Citrulline + L-Aspartate <=> AMP + Diphosphate + N-(L-Arginino)succinate (R01954, EC 6.3.4.5). Catalysed by argininosuccinate synthase: argG_1 (TBR22_A07960), argG_2 (TBR22_A43700).
- N-(L-Arginino)succinate => Fumarate. N-(L-Arginino)succinate <=> Fumarate + L-Arginine (R01086, EC 4.3.2.1). Catalysed by argininosuccinate lyase: argH2 (TBR22_A04410), argH (TBR22_A07970).

[Other genes on the map]
- asnB_1 (TBR22_A06360): asparagine synthetase
- asnB_2 (TBR22_A21570): asparagine synthetase
- TBR22_A24340: asparagine synthetase
- TBR22_A24970: asparagine synthetase
- asnB_3 (TBR22_A39180): asparagine synthetase
- gltD (TBR22_A44970): dihydropyrimidine dehydrogenase subunit
